Clusters of the STRING functional association network
Organism: Staphylococcus haemolyticus

Starch and sucrose metabolism, and 6-phospho-N-acetylmuramidase: AKC75000.1, licB, AKC75002.1, AKC75003.1, AKC75004.1, AKC75005.1, gspK, bglA
Mixed, incl. Periplasmic binding protein-like I, and D-ribose catabolic process: AKC74987.1, ccpA_1, rbsK, rbsD, AKC74991.1, rbsC, rbsR_1, rbsR_2, rihA, nupC
D-ribose catabolic process, and Periplasmic binding protein: rbsK, rbsD, AKC74991.1, rbsC, rbsR_1
Mixed, incl. Alkylbase DNA N-glycosylase activity, and Carbohydrate binding: AKC75483.1, AKC75484.1, AKC75485.1, AKC75486.1, galM
Mostly uncharacterized, incl. Pentose phosphate pathway, and Amino acid permease: yfbB_1, gntR, gntK_2, gntP, AKC75348.1, AKC75349.1, AKC75378.1, AKC75379.1, AKC75396.1, fabG_1, glcU, AKC75564.1, AKC76633.1, AKC76635.1, AKC76636.1, AKC76873.1, AKC76965.1, AKC76967.1, AKC76969.1
Mostly uncharacterized, incl. Gluconate transporter, and Serine aminopeptidase, S33: yfbB_1, gntR, gntK_2, gntP, AKC75348.1, AKC75349.1, fabG_1, glcU, AKC75564.1, AKC76633.1, AKC76635.1, AKC76636.1
Mixed, incl. Gluconate transporter, and Carbohydrate kinase, FGGY: gntR, gntK_2, gntP, AKC75348.1, AKC75349.1
Mixed, incl. Aminotransferases, class-I, pyridoxal-phosphate-binding site, and Acyltransferase family: fabG_1, glcU, AKC75564.1, AKC76633.1, AKC76635.1, AKC76636.1
Protein glycosylation, and SecY: secY_1, asp2, secA2, gtfA, gtfB
Mixed, incl. Solute carrier family 13, and ATPase regulator activity: AKC75059.1, AKC75073.1, AKC75074.1, AKC75075.1, AKC75076.1, AKC76788.1
Mostly uncharacterized, incl. Glyoxalase/Bleomycin resistance protein/Dihydroxybiphenyl dioxygenase, and NAD(P)-binding domain superfamily: AKC74976.1, AKC75030.1, AKC75031.1, AKC75090.1, AKC75091.1, AKC75281.1, AKC75322.1, fbp, AKC75341.1, AKC75398.1, AKC75442.1, AKC75613.1, czrB_1, AKC75647.1, AKC75648.1, manA1, AKC75650.1, AKC75651.1, AKC75652.1, dps, AKC76214.1, AKC76251.1, AKC76254.1, AKC76498.1, AKC76642.1, AKC76756.1, AKC76825.1, AKC76826.1, AKC76827.1, AKC76828.1, AKC76829.1, yijE_2, folE, AKC76872.1, AKC76876.1, yhaH, AKC76994.1, AKC77080.1, AKC77081.1, AKC77083.1, AKC77084.1, AKC77085.1, AKC77086.1, capD
Mostly uncharacterized, incl. POT family, and NmrA-like family: AKC74976.1, AKC75030.1, AKC75031.1, AKC75090.1, AKC75091.1, AKC75322.1, fbp, AKC75341.1, AKC75398.1, AKC75442.1, AKC75613.1, czrB_1, AKC75647.1, AKC75648.1, manA1, AKC75650.1, AKC75651.1, AKC75652.1, dps, AKC76214.1, AKC76642.1, AKC76756.1, AKC76825.1, AKC76826.1, AKC76827.1, AKC76828.1, AKC76829.1, yijE_2, folE, AKC76872.1, AKC76876.1, yhaH, AKC76994.1, AKC77080.1, AKC77081.1
Mostly uncharacterized, incl. POT family, and NmrA-like family: AKC74976.1, AKC75322.1, fbp, AKC75341.1, AKC75442.1, AKC75613.1, czrB_1, AKC75647.1, AKC75648.1, manA1, AKC75650.1, AKC75651.1, AKC75652.1, dps, AKC76214.1, AKC76642.1, AKC76756.1, AKC76825.1, AKC76826.1, AKC76827.1, AKC76828.1, AKC76829.1, yijE_2, folE, AKC76872.1, AKC76876.1, yhaH, AKC76994.1
Mixed, incl. POT family, and Oxidoreductase activity, acting on the CH-NH group of donors, NAD or NADP as acceptor: AKC74976.1, AKC75322.1, AKC75341.1, AKC75442.1, AKC75613.1, AKC76214.1, AKC76642.1, AKC76756.1, AKC76825.1, AKC76826.1, AKC76827.1, AKC76828.1, AKC76829.1, yijE_2, folE, AKC76872.1, AKC76876.1, yhaH, AKC76994.1
Mixed, incl. POT family, and Oxidoreductase activity, acting on the CH-NH group of donors, NAD or NADP as acceptor: AKC74976.1, AKC75322.1, AKC75341.1, AKC75442.1, AKC75613.1, AKC76214.1, AKC76642.1, AKC76756.1, yijE_2, folE, AKC76872.1, AKC76876.1, yhaH, AKC76994.1
Mixed, incl. NAD(P)H-binding , and FMN-binding split barrel: AKC74976.1, AKC75322.1, AKC75341.1, AKC75442.1, AKC75613.1, AKC76642.1, AKC76756.1
Oxidoreductase activity, acting on paired donors, with incorporation or reduction of molecular oxygen, NAD(P)H as one donor, and incorporation of one atom of oxygen, and Transmembrane helix: AKC76825.1, AKC76826.1, AKC76827.1, AKC76828.1, AKC76829.1
Mixed, incl. Ferritin-like, and ATPase, dynein-related, AAA domain: fbp, manA1, AKC75650.1, AKC75651.1, AKC75652.1, dps
Type II CAAX prenyl endopeptidase Rce1-like, and DJ-1/PfpI family: AKC75030.1, AKC75031.1, AKC75090.1, AKC75091.1, AKC75398.1
Mixed, incl. PhnB-like, and Threonine catabolic process: AKC75281.1, AKC76251.1, AKC76254.1, AKC76498.1, AKC77083.1, capD
Helix_turn_helix, arabinose operon control protein, and EamA domain: AKC75302.1, AKC75303.1, AKC75304.1, araC_1, araC_2
Mostly uncharacterized, incl. Steroid biosynthetic process, and Poly-gamma-glutamate hydrolase: AKC75014.1, AKC75015.1, AKC75016.1, AKC75018.1, AKC75019.1, AKC75020.1, csbX, AKC75022.1, AKC75023.1, capB, capC, capA_2, AKC75309.1, ggt, gntK_1, AKC75436.1, AKC76412.1, AKC76780.1, AKC76781.1, AKC76782.1, AKC76783.1, tatC_2, AKC76785.1
Mixed, incl. Poly-gamma-glutamate hydrolase, and Capsule organization: capB, capC, capA_2, AKC75309.1, ggt, gntK_1, AKC75436.1, AKC76412.1, AKC76780.1, AKC76781.1, AKC76782.1, AKC76783.1, tatC_2, AKC76785.1
Capsule organization, and Omega peptidase activity: capB, capC, capA_2, AKC75309.1, ggt
Mixed, incl. Poly-gamma-glutamate hydrolase, and Acetyltransferase (GNAT) domain: AKC76780.1, AKC76781.1, AKC76782.1, AKC76783.1, tatC_2, AKC76785.1
Mixed, incl. Steroid biosynthetic process, and Carbohydrate kinase, FGGY, C-terminal: AKC75018.1, AKC75019.1, AKC75020.1, csbX, AKC75022.1, AKC75023.1
Mixed, incl. ABC transporters, and Quorum sensing: AKC74942.1, AKC74943.1, mntC, mntB, mntA, cobW, brnQ1, AKC74962.1, opp-1A_1, opp-2B_1, opp-2C_1, opp-1D_1, opp-3E, AKC75092.1, opp-1D_2, opp-2C_2, opp-2B_2, opp-1A_2, pcp, AKC75098.1, AKC75099.1, AKC75323.1, AKC75412.1, AKC75413.1, AKC75414.1, AKC75418.1, AKC75419.1, AKC75851.1, AKC75852.1, glnQ, queG, trmL, AKC75856.1, AKC75857.1, AKC75858.1, znuC, mreB, mntH-2, AKC76577.1, AKC76578.1, potD, potC, potB, potA, AKC76583.1, AKC76584.1, AKC76589.1, def, opp3A, oppF, oppD, oppC, oppB, AKC76691.1, AKC76724.1, AKC76905.1, AKC76906.1, AKC76907.1, AKC76908.1, AKC76966.1
Mixed, incl. MetI-like superfamily, and ABC transporter-like, conserved site: opp-1A_1, opp-2B_1, opp-2C_1, opp-1D_1, opp-3E, AKC75092.1, opp-1D_2, opp-2C_2, opp-2B_2, opp-1A_2, pcp, AKC75098.1, AKC75099.1, AKC75412.1, AKC75413.1, AKC75414.1, AKC75851.1, AKC75852.1, glnQ, queG, trmL, AKC75856.1, AKC75857.1, AKC75858.1, AKC76577.1, AKC76578.1, potD, potC, potB, potA, AKC76583.1, AKC76584.1, AKC76589.1, def, opp3A, oppF, oppD, oppC, oppB, AKC76691.1
Mixed, incl. Quorum sensing, and Nickel cation transport: opp-1A_1, opp-2B_1, opp-2C_1, opp-1D_1, opp-3E, AKC75092.1, opp-1D_2, opp-2C_2, opp-2B_2, opp-1A_2, pcp, AKC75098.1, AKC75099.1, AKC75412.1, AKC75413.1, AKC75414.1, AKC75851.1, AKC75852.1, glnQ, queG, trmL, AKC75856.1, AKC75857.1, AKC75858.1, opp3A, oppF, oppD, oppC, oppB, AKC76691.1
Mixed, incl. Nickel cation transmembrane transporter activity, and Peptide transport: opp-1A_1, opp-2B_1, opp-2C_1, opp-1D_1, opp-3E, AKC75092.1, opp-1D_2, opp-2C_2, opp-2B_2, opp-1A_2, pcp, AKC75098.1, AKC75099.1, opp3A, oppF, oppD, oppC, oppB, AKC76691.1
Nickel cation transmembrane transporter activity, and Bacterial extracellular solute-binding proteins, family 5 Middle: opp-1A_1, opp-2B_1, opp-2C_1, opp-1D_1, opp-3E, opp-1D_2, opp-2C_2, opp-2B_2, opp-1A_2, opp3A, oppF, oppD, oppC, oppB
mRNA metabolic process, and Ribonuclease J: cshA, rny, rnj, pnpA, rnc, rnj-2
Nickel cation transmembrane transporter activity, and Solute-binding protein family 5: opp-1A_1, opp-2B_1, opp-2C_1, opp-1D_1, opp-3E
beta-Lactam resistance: opp3A, oppF, oppD, oppC, oppB
Mixed, incl. Ionotropic glutamate receptor, C-terminal, and ABC-type amino acid transport system, ATPase component, HisP-type: AKC75412.1, AKC75413.1, AKC75414.1, AKC75851.1, AKC75852.1, glnQ, queG, trmL, AKC75856.1, AKC75857.1, AKC75858.1
Mixed, incl. Armadillo-type fold, and Glucosamine-6-phosphate isomerase: queG, trmL, AKC75856.1, AKC75857.1, AKC75858.1
Ionotropic glutamate receptor, C-terminal, and ABC-type amino acid transport system, ATPase component, HisP-type: AKC75412.1, AKC75413.1, AKC75414.1, AKC75852.1, glnQ
Mixed, incl. Polyamine transport, and Domain of unknown function DUF4064: AKC76577.1, AKC76578.1, potD, potC, potB, potA, AKC76583.1, AKC76584.1, AKC76589.1, def
Polyamine transport, and AraC-like ligand binding domain: potD, potC, potB, potA, AKC76583.1
Mixed, incl. Zinc-uptake complex component A periplasmic, and ABC transporter, TroCD-like: AKC74942.1, AKC74943.1, mntC, mntB, mntA, cobW, brnQ1, AKC74962.1, AKC75323.1, AKC75418.1, AKC75419.1, znuC, mreB, mntH-2, AKC76724.1, AKC76966.1
